Organism: Eragrostis tef
Source: PlantRegMap (part 4 of 5)
Method: promoter motif matches that lie in conserved elements or pass the FunTFBS conservation filter

Targets with a motif in a conserved element, continued:
maker-scaffold2268-augustus-gene-0.8, maker-scaffold1093-augustus-gene-0.36, snap_masked-scaffold2923-abinit-gene-1.26, maker-scaffold2910-augustus-gene-1.45, maker-scaffold11487-augustus-gene-0.8, maker-scaffold3047-snap-gene-1.14, maker-scaffold1697-snap-gene-2.47, maker-scaffold2566-augustus-gene-1.62, maker-scaffold2585-augustus-gene-0.33, maker-scaffold6283-augustus-gene-0.25, snap_masked-scaffold2296-abinit-gene-0.21, maker-scaffold1357-snap-gene-0.20, augustus_masked-scaffold1068-abinit-gene-0.7, maker-scaffold3911-snap-gene-0.28, maker-scaffold5565-snap-gene-0.38, maker-scaffold6753-augustus-gene-0.36, maker-scaffold16381-snap-gene-0.14, maker-scaffold8330-augustus-gene-0.6, augustus_masked-scaffold1322-abinit-gene-0.11, maker-scaffold4407-augustus-gene-0.17, snap_masked-scaffold3223-abinit-gene-2.30, maker-scaffold9786-augustus-gene-0.30, maker-scaffold16850-augustus-gene-0.21, maker-scaffold2926-snap-gene-1.20, maker-scaffold2917-augustus-gene-0.33,
maker-scaffold5387-snap-gene-0.22, maker-scaffold6066-snap-gene-0.34, maker-scaffold10781-augustus-gene-0.11, maker-scaffold4198-snap-gene-0.11, maker-scaffold2269-snap-gene-0.6, maker-scaffold2913-snap-gene-1.41, maker-scaffold5926-augustus-gene-1.42, augustus_masked-scaffold9092-abinit-gene-1.0, maker-scaffold3291-augustus-gene-0.32, maker-scaffold1536-augustus-gene-2.38, maker-scaffold2913-augustus-gene-1.29, maker-scaffold2868-augustus-gene-2.23, maker-scaffold1240-snap-gene-1.52, maker-scaffold10065-snap-gene-0.17, maker-scaffold6004-snap-gene-1.58, maker-scaffold5534-augustus-gene-0.33, augustus_masked-scaffold2913-abinit-gene-2.4, maker-scaffold4798-augustus-gene-0.31, maker-scaffold2224-snap-gene-2.42, maker-scaffold3763-snap-gene-1.46, augustus_masked-scaffold366-abinit-gene-0.6, maker-scaffold5807-snap-gene-0.41, maker-scaffold786-snap-gene-1.38, maker-scaffold4644-snap-gene-1.45, maker-scaffold1976-augustus-gene-2.37,
maker-scaffold52-augustus-gene-0.30, maker-scaffold5514-augustus-gene-0.12, maker-scaffold1013-augustus-gene-0.29, maker-scaffold122-snap-gene-1.28, maker-scaffold5626-snap-gene-0.13, maker-scaffold1452-augustus-gene-0.38, maker-scaffold105-snap-gene-2.64, maker-scaffold3152-augustus-gene-0.19, snap_masked-scaffold5256-abinit-gene-0.9, augustus_masked-scaffold1850-abinit-gene-1.14, maker-scaffold553-snap-gene-4.34, maker-scaffold3973-snap-gene-3.24, maker-scaffold1326-augustus-gene-0.32, maker-scaffold11060-snap-gene-0.38, maker-scaffold4179-snap-gene-0.34, snap_masked-scaffold1491-abinit-gene-0.20, maker-scaffold5181-augustus-gene-1.21, maker-scaffold4880-snap-gene-0.18, maker-scaffold8252-snap-gene-0.36, augustus_masked-scaffold404-abinit-gene-4.8, maker-scaffold2873-snap-gene-0.39, maker-scaffold4407-augustus-gene-0.16, snap_masked-scaffold3014-abinit-gene-0.16, maker-scaffold3667-augustus-gene-0.12, maker-scaffold469-augustus-gene-0.22,
augustus_masked-scaffold221-abinit-gene-0.6, maker-scaffold3060-snap-gene-0.41, maker-scaffold1336-augustus-gene-0.37, maker-scaffold4566-snap-gene-0.43, maker-scaffold8589-snap-gene-0.22, maker-scaffold12593-augustus-gene-0.22, maker-scaffold2256-augustus-gene-0.32, maker-scaffold113-augustus-gene-0.27, maker-scaffold9172-augustus-gene-0.16, augustus_masked-scaffold4682-abinit-gene-0.4, augustus_masked-scaffold3321-abinit-gene-0.1, maker-scaffold4944-augustus-gene-1.39, maker-scaffold7700-augustus-gene-0.28, maker-scaffold460-augustus-gene-0.31, maker-scaffold13964-snap-gene-0.20, maker-scaffold12179-augustus-gene-0.12, maker-scaffold5926-snap-gene-1.52, maker-scaffold1215-augustus-gene-0.34, maker-scaffold610-augustus-gene-1.38, snap_masked-scaffold13892-abinit-gene-0.22, snap_masked-scaffold99-abinit-gene-0.25, snap_masked-scaffold3182-abinit-gene-0.18, maker-scaffold4314-snap-gene-0.36, maker-scaffold27-snap-gene-0.29, maker-scaffold15414-snap-gene-0.10,
maker-scaffold451-snap-gene-0.46, maker-scaffold13525-snap-gene-0.11, augustus_masked-scaffold3838-abinit-gene-0.1, snap_masked-scaffold6192-abinit-gene-0.20, maker-scaffold4371-snap-gene-0.33, maker-scaffold15907-augustus-gene-0.11, maker-scaffold1116-augustus-gene-0.42, maker-scaffold8181-snap-gene-0.31, maker-scaffold4230-snap-gene-0.30, snap_masked-scaffold5768-abinit-gene-2.7, maker-scaffold780-snap-gene-1.30, maker-scaffold3602-snap-gene-0.40, maker-scaffold2755-snap-gene-0.24, maker-scaffold2252-augustus-gene-0.49, maker-scaffold4106-augustus-gene-1.42, augustus_masked-scaffold7631-abinit-gene-1.2, maker-scaffold2636-augustus-gene-2.39, maker-scaffold1642-augustus-gene-1.17, maker-scaffold2033-augustus-gene-0.36, augustus_masked-scaffold7868-abinit-gene-0.2, maker-scaffold867-augustus-gene-1.28, maker-scaffold12089-augustus-gene-0.31, maker-scaffold11062-snap-gene-0.22, maker-scaffold1314-augustus-gene-1.30, augustus_masked-scaffold1889-abinit-gene-1.7,
maker-scaffold5682-snap-gene-0.57, maker-scaffold4508-augustus-gene-0.40, maker-scaffold1042-augustus-gene-0.31, snap_masked-scaffold3180-abinit-gene-1.21, snap_masked-scaffold3244-abinit-gene-0.12, maker-scaffold3255-snap-gene-0.43, maker-scaffold345-snap-gene-0.28, maker-scaffold5995-snap-gene-1.44, maker-scaffold3705-augustus-gene-3.44, snap_masked-scaffold372-abinit-gene-3.22, maker-scaffold297-snap-gene-1.46, maker-scaffold1510-snap-gene-1.46, maker-scaffold4087-snap-gene-0.33, maker-scaffold2703-snap-gene-0.35, augustus_masked-scaffold286-abinit-gene-0.7, snap_masked-scaffold1334-abinit-gene-0.25, maker-scaffold6079-snap-gene-0.20, snap_masked-scaffold3818-abinit-gene-1.13, maker-scaffold6642-augustus-gene-0.29, maker-scaffold2283-snap-gene-1.19, snap_masked-scaffold4440-abinit-gene-0.23, maker-scaffold3010-snap-gene-0.34, maker-scaffold10403-augustus-gene-0.13, maker-scaffold2678-augustus-gene-2.31, maker-scaffold8077-snap-gene-1.49,
snap_masked-scaffold2600-abinit-gene-0.16, maker-scaffold3378-augustus-gene-1.39, augustus_masked-scaffold5043-abinit-gene-0.4, maker-scaffold7819-snap-gene-0.40, maker-scaffold16592-snap-gene-0.19, augustus_masked-scaffold2806-abinit-gene-0.11, maker-scaffold90-augustus-gene-0.45, maker-scaffold3057-snap-gene-1.21, maker-scaffold8270-augustus-gene-0.41, maker-scaffold8018-snap-gene-0.36, maker-scaffold932-augustus-gene-0.33, maker-scaffold2688-augustus-gene-0.48, maker-scaffold3139-augustus-gene-0.9, maker-scaffold6552-snap-gene-0.41, maker-scaffold15881-snap-gene-0.10, snap_masked-scaffold2107-abinit-gene-0.18, maker-scaffold2788-augustus-gene-4.7, maker-scaffold1091-snap-gene-0.47, maker-scaffold4458-snap-gene-0.12, augustus_masked-scaffold2401-abinit-gene-0.1, maker-scaffold914-snap-gene-0.49, maker-scaffold5753-snap-gene-0.42, maker-scaffold2396-augustus-gene-0.26, maker-scaffold5565-augustus-gene-0.32, maker-scaffold5929-snap-gene-0.35,
maker-scaffold6306-snap-gene-0.50, maker-scaffold4967-snap-gene-1.27, maker-scaffold474-augustus-gene-0.37, maker-scaffold462-augustus-gene-2.31, augustus_masked-scaffold806-abinit-gene-2.1, maker-scaffold7931-augustus-gene-1.38, maker-scaffold781-snap-gene-2.46, maker-scaffold13892-augustus-gene-0.28, snap_masked-scaffold1349-abinit-gene-1.6, maker-scaffold4293-snap-gene-0.35, maker-scaffold2197-snap-gene-0.24, augustus_masked-scaffold2703-abinit-gene-1.3, maker-scaffold1909-snap-gene-0.25, maker-scaffold2834-snap-gene-0.33, maker-scaffold10284-snap-gene-0.49, maker-scaffold396-augustus-gene-2.19, maker-scaffold5926-snap-gene-1.59, maker-scaffold3330-snap-gene-1.34, maker-scaffold2345-snap-gene-1.32, maker-scaffold371-augustus-gene-1.36, augustus_masked-scaffold4952-abinit-gene-0.3, maker-scaffold2258-snap-gene-0.32, maker-scaffold2923-snap-gene-0.34, maker-scaffold166-snap-gene-1.35, snap_masked-scaffold4376-abinit-gene-0.8,
augustus_masked-scaffold3196-abinit-gene-2.2, maker-scaffold4873-augustus-gene-0.21, maker-scaffold404-augustus-gene-2.34, maker-scaffold1451-snap-gene-0.15, maker-scaffold2107-snap-gene-0.29, snap_masked-scaffold3283-abinit-gene-0.29, maker-scaffold12102-snap-gene-0.12, maker-scaffold409-snap-gene-2.71, maker-scaffold48-snap-gene-1.54, maker-scaffold149-augustus-gene-1.28, maker-scaffold9171-snap-gene-0.24, snap_masked-scaffold9896-abinit-gene-0.19, augustus_masked-scaffold3334-abinit-gene-1.8, maker-scaffold1980-snap-gene-1.37, maker-scaffold2600-snap-gene-2.39, maker-scaffold3435-augustus-gene-0.39, maker-scaffold402-augustus-gene-0.7, maker-scaffold3167-snap-gene-0.48, maker-scaffold14988-snap-gene-0.25, maker-scaffold2788-snap-gene-1.49, maker-scaffold12681-snap-gene-0.7, maker-scaffold1596-snap-gene-2.42, augustus_masked-scaffold105-abinit-gene-2.0, maker-scaffold2045-snap-gene-2.66, maker-scaffold5164-augustus-gene-0.49,
maker-scaffold5913-augustus-gene-1.40, maker-scaffold3560-augustus-gene-0.43, maker-scaffold722-snap-gene-2.41, maker-scaffold3267-snap-gene-1.29, maker-scaffold428-augustus-gene-0.21, maker-scaffold4157-snap-gene-0.27, snap_masked-scaffold770-abinit-gene-0.20, snap_masked-scaffold2369-abinit-gene-0.25, maker-scaffold90-snap-gene-1.61, maker-scaffold2754-augustus-gene-0.34, maker-scaffold442-snap-gene-3.17, maker-scaffold520-snap-gene-3.38, maker-scaffold6472-snap-gene-1.32, maker-scaffold711-augustus-gene-0.34, maker-scaffold2777-snap-gene-1.55, maker-scaffold1052-snap-gene-0.44, maker-scaffold269-augustus-gene-0.36, maker-scaffold8765-augustus-gene-0.24, maker-scaffold8824-snap-gene-0.15, snap_masked-scaffold6371-abinit-gene-0.9, maker-scaffold8618-augustus-gene-0.18, maker-scaffold2810-snap-gene-0.22, snap_masked-scaffold1023-abinit-gene-0.18, maker-scaffold3234-augustus-gene-0.58, maker-scaffold4420-snap-gene-1.28,
maker-scaffold2578-augustus-gene-0.31, maker-scaffold2724-augustus-gene-0.42, augustus_masked-scaffold112-abinit-gene-0.0, maker-scaffold6361-snap-gene-1.8, maker-scaffold704-augustus-gene-0.31, maker-scaffold2583-augustus-gene-1.19, maker-scaffold3542-augustus-gene-0.17, maker-scaffold9516-augustus-gene-0.53, augustus_masked-scaffold2572-abinit-gene-1.5, maker-scaffold501-snap-gene-1.34, maker-scaffold15691-snap-gene-0.17, maker-scaffold1069-augustus-gene-1.29, maker-scaffold2790-snap-gene-1.38, maker-scaffold4107-augustus-gene-0.23, maker-scaffold1109-augustus-gene-1.45, snap_masked-scaffold5865-abinit-gene-0.19, maker-scaffold138-augustus-gene-0.48, augustus_masked-scaffold3685-abinit-gene-1.14, maker-scaffold6482-snap-gene-0.10, maker-scaffold3429-snap-gene-0.43, maker-scaffold90-augustus-gene-0.35, maker-scaffold1934-snap-gene-0.58, snap_masked-scaffold1219-abinit-gene-0.21, augustus_masked-scaffold5160-abinit-gene-0.5, maker-scaffold496-augustus-gene-0.25,
augustus_masked-scaffold3118-abinit-gene-0.0, maker-scaffold6884-snap-gene-0.45, maker-scaffold7258-snap-gene-0.30, augustus_masked-scaffold2924-abinit-gene-0.9, maker-scaffold231-augustus-gene-1.34, maker-scaffold1083-snap-gene-2.31, maker-scaffold18282-snap-gene-0.4, maker-scaffold2832-snap-gene-0.46, maker-scaffold5744-snap-gene-1.14, snap_masked-scaffold7252-abinit-gene-0.25, maker-scaffold5524-snap-gene-0.33, maker-scaffold2194-snap-gene-1.34, maker-scaffold2600-snap-gene-1.66, snap_masked-scaffold3511-abinit-gene-0.12, maker-scaffold1084-augustus-gene-1.31, maker-scaffold8810-augustus-gene-0.35, maker-scaffold14017-augustus-gene-0.3, maker-scaffold4027-augustus-gene-0.34, maker-scaffold2724-snap-gene-0.49, maker-scaffold1231-snap-gene-0.38, maker-scaffold5014-augustus-gene-0.35, maker-scaffold6095-snap-gene-0.43, maker-scaffold5374-snap-gene-0.27, maker-scaffold2435-snap-gene-0.39, maker-scaffold206-snap-gene-0.26,
maker-scaffold3541-augustus-gene-1.53, maker-scaffold7701-augustus-gene-0.11, maker-scaffold1290-snap-gene-0.45, maker-scaffold5033-snap-gene-0.20, maker-scaffold3647-augustus-gene-0.30, maker-scaffold525-snap-gene-2.38, maker-scaffold1313-augustus-gene-1.31, maker-scaffold10380-augustus-gene-0.33, snap_masked-scaffold6440-abinit-gene-0.15, maker-scaffold4599-augustus-gene-1.38, maker-scaffold1292-snap-gene-0.34, maker-scaffold1810-snap-gene-0.19, maker-scaffold7373-augustus-gene-0.20, maker-scaffold5550-augustus-gene-1.40, maker-scaffold1532-snap-gene-0.26, snap_masked-scaffold520-abinit-gene-3.15, maker-scaffold6020-augustus-gene-1.23, snap_masked-scaffold13239-abinit-gene-0.12, augustus_masked-scaffold6243-abinit-gene-0.7, maker-scaffold5028-snap-gene-0.17, maker-scaffold932-snap-gene-0.39, maker-scaffold9682-augustus-gene-1.14, maker-scaffold746-snap-gene-0.53, maker-scaffold561-augustus-gene-1.52, augustus_masked-scaffold2714-abinit-gene-1.9,
maker-scaffold5889-augustus-gene-0.25, maker-scaffold1902-snap-gene-0.47, maker-scaffold2678-augustus-gene-0.32, maker-scaffold8000-snap-gene-0.25, snap_masked-scaffold504-abinit-gene-2.28, maker-scaffold170-snap-gene-3.35, maker-scaffold2572-augustus-gene-0.25, maker-scaffold1266-augustus-gene-0.20, maker-scaffold11190-snap-gene-1.18, snap_masked-scaffold2910-abinit-gene-3.9, maker-scaffold1575-augustus-gene-0.22, maker-scaffold4546-snap-gene-0.49, augustus_masked-scaffold6015-abinit-gene-0.4, snap_masked-scaffold15259-abinit-gene-0.12, maker-scaffold1898-augustus-gene-0.41, snap_masked-scaffold3223-abinit-gene-0.26, maker-scaffold284-augustus-gene-0.28, maker-scaffold1062-augustus-gene-1.31, maker-scaffold973-augustus-gene-3.37, maker-scaffold4789-augustus-gene-0.21, snap_masked-scaffold3240-abinit-gene-0.21, maker-scaffold714-snap-gene-1.56, maker-scaffold284-augustus-gene-0.29, maker-scaffold931-snap-gene-2.37, maker-scaffold25-augustus-gene-0.28,
maker-scaffold5565-snap-gene-0.42, maker-scaffold6690-snap-gene-0.21, maker-scaffold10266-snap-gene-0.16, maker-scaffold767-augustus-gene-0.25, maker-scaffold2794-snap-gene-0.34, maker-scaffold4805-snap-gene-0.46, snap_masked-scaffold4293-abinit-gene-0.16, snap_masked-scaffold1875-abinit-gene-0.24, maker-scaffold1137-snap-gene-1.34, augustus_masked-scaffold1145-abinit-gene-1.13, maker-scaffold9640-augustus-gene-0.30, snap_masked-scaffold8012-abinit-gene-1.17, maker-scaffold7689-augustus-gene-0.53, maker-scaffold16447-augustus-gene-0.3, maker-scaffold1490-snap-gene-3.44, maker-scaffold15874-snap-gene-0.18, maker-scaffold243-augustus-gene-1.26, maker-scaffold2394-augustus-gene-0.27, maker-scaffold2530-augustus-gene-0.36, maker-scaffold1109-augustus-gene-1.47, augustus_masked-scaffold1822-abinit-gene-1.1, maker-scaffold876-snap-gene-0.30, augustus_masked-scaffold5613-abinit-gene-0.4, maker-scaffold4627-augustus-gene-0.35, maker-scaffold1946-snap-gene-1.61,
maker-scaffold2300-snap-gene-0.48, maker-scaffold2045-snap-gene-3.61, maker-scaffold4342-snap-gene-2.18, maker-scaffold2749-snap-gene-0.45, snap_masked-scaffold3715-abinit-gene-0.36, augustus_masked-scaffold4445-abinit-gene-0.1, snap_masked-scaffold4523-abinit-gene-0.28, maker-scaffold1004-augustus-gene-1.27, maker-scaffold176-snap-gene-0.38, maker-scaffold449-augustus-gene-0.29, snap_masked-scaffold8462-abinit-gene-1.19, maker-scaffold1022-snap-gene-1.46, maker-scaffold4919-snap-gene-0.50, maker-scaffold3652-augustus-gene-0.40, maker-scaffold4431-augustus-gene-3.36, maker-scaffold7842-snap-gene-0.29, maker-scaffold2091-augustus-gene-0.13, maker-scaffold1806-snap-gene-0.14, maker-scaffold6229-augustus-gene-0.47, maker-scaffold1543-augustus-gene-0.38, maker-scaffold10016-augustus-gene-0.10, maker-scaffold605-augustus-gene-0.27, maker-scaffold2897-snap-gene-2.11, snap_masked-scaffold900-abinit-gene-0.19, maker-scaffold4826-snap-gene-1.7,
maker-scaffold550-augustus-gene-0.23, maker-scaffold4253-snap-gene-0.42, maker-scaffold3829-snap-gene-0.53, maker-scaffold69-snap-gene-0.37, snap_masked-scaffold620-abinit-gene-0.10, maker-scaffold4052-snap-gene-0.32, augustus_masked-scaffold2615-abinit-gene-3.5, maker-scaffold4369-augustus-gene-0.27, maker-scaffold5931-augustus-gene-1.12, maker-scaffold1579-snap-gene-0.43, augustus_masked-scaffold1105-abinit-gene-0.3, maker-scaffold4849-snap-gene-1.30, maker-scaffold3004-augustus-gene-1.25, maker-scaffold7245-snap-gene-0.47, maker-scaffold1344-augustus-gene-1.49, maker-scaffold3333-snap-gene-0.58, maker-scaffold2223-augustus-gene-1.10, maker-scaffold4701-snap-gene-0.37, maker-scaffold37-augustus-gene-0.30, maker-scaffold5871-augustus-gene-0.37, maker-scaffold4452-augustus-gene-1.42, maker-scaffold4165-augustus-gene-1.14, maker-scaffold6138-augustus-gene-0.8, maker-scaffold315-snap-gene-1.51, maker-scaffold10288-augustus-gene-0.22,
maker-scaffold269-augustus-gene-0.35, maker-scaffold271-augustus-gene-0.29, maker-scaffold467-snap-gene-0.46, maker-scaffold7505-augustus-gene-0.36, maker-scaffold9544-snap-gene-0.27, maker-scaffold3889-augustus-gene-1.18, maker-scaffold53-augustus-gene-0.27, augustus_masked-scaffold10194-abinit-gene-0.1, augustus_masked-scaffold5534-abinit-gene-0.1, maker-scaffold374-augustus-gene-1.21, maker-scaffold2003-augustus-gene-1.37, maker-scaffold4585-snap-gene-0.39, maker-scaffold5194-augustus-gene-0.23, maker-scaffold6441-snap-gene-0.25, maker-scaffold3465-snap-gene-0.26, maker-scaffold4569-augustus-gene-1.18, maker-scaffold1197-augustus-gene-1.44, maker-scaffold4659-augustus-gene-0.29, maker-scaffold6153-snap-gene-0.46, maker-scaffold11014-augustus-gene-0.15, maker-scaffold1322-augustus-gene-0.43, maker-scaffold566-snap-gene-0.34, maker-scaffold1491-augustus-gene-0.33, maker-scaffold11576-augustus-gene-0.5, augustus_masked-scaffold958-abinit-gene-0.5,
maker-scaffold5306-snap-gene-2.56, maker-scaffold90-snap-gene-0.48, snap_masked-scaffold9-abinit-gene-0.27, maker-scaffold2903-snap-gene-0.32, maker-scaffold714-augustus-gene-1.44, maker-scaffold9729-snap-gene-0.10, maker-scaffold3628-snap-gene-1.36, snap_masked-scaffold7968-abinit-gene-0.23, augustus_masked-scaffold6947-abinit-gene-0.11, snap_masked-scaffold3851-abinit-gene-0.18, maker-scaffold9825-snap-gene-0.14, augustus_masked-scaffold1016-abinit-gene-0.6, augustus_masked-scaffold3727-abinit-gene-1.5, augustus_masked-scaffold5757-abinit-gene-0.10, maker-scaffold156-augustus-gene-0.21, augustus_masked-scaffold2987-abinit-gene-0.2, maker-scaffold458-augustus-gene-2.32, maker-scaffold15879-augustus-gene-0.11, maker-scaffold3368-augustus-gene-2.17, augustus_masked-scaffold1344-abinit-gene-0.4, maker-scaffold2868-snap-gene-0.40, maker-scaffold2871-augustus-gene-0.32, maker-scaffold3496-snap-gene-0.46, snap_masked-scaffold4106-abinit-gene-1.19, maker-scaffold12589-augustus-gene-0.8,
snap_masked-scaffold2080-abinit-gene-0.13, maker-scaffold991-snap-gene-1.29, maker-scaffold3443-snap-gene-0.32, maker-scaffold3392-snap-gene-0.64, maker-scaffold8753-snap-gene-0.32, maker-scaffold3809-augustus-gene-0.28, maker-scaffold8810-augustus-gene-0.41, maker-scaffold4715-augustus-gene-0.17, maker-scaffold4027-augustus-gene-0.31, augustus_masked-scaffold481-abinit-gene-0.0, maker-scaffold5164-snap-gene-0.64, maker-scaffold2264-augustus-gene-0.40, maker-scaffold6062-augustus-gene-1.23, maker-scaffold643-augustus-gene-1.38, augustus_masked-scaffold8580-abinit-gene-0.2, maker-scaffold3161-augustus-gene-0.50, augustus_masked-scaffold8204-abinit-gene-0.2, maker-scaffold6351-augustus-gene-0.44, maker-scaffold4224-snap-gene-0.30, snap_masked-scaffold135-abinit-gene-2.4, maker-scaffold1292-snap-gene-0.33, maker-scaffold3280-snap-gene-2.24, maker-scaffold4708-snap-gene-0.21, augustus_masked-scaffold2786-abinit-gene-0.11, snap_masked-scaffold868-abinit-gene-1.12,
snap_masked-scaffold11974-abinit-gene-0.11, snap_masked-scaffold4380-abinit-gene-2.9, maker-scaffold1260-augustus-gene-0.41, snap_masked-scaffold2050-abinit-gene-0.33, maker-scaffold4340-augustus-gene-0.19, maker-scaffold2788-augustus-gene-3.42, maker-scaffold1785-snap-gene-1.8, maker-scaffold4646-augustus-gene-0.23, snap_masked-scaffold1429-abinit-gene-2.24, maker-scaffold8602-augustus-gene-0.5, snap_masked-scaffold4910-abinit-gene-1.19, maker-scaffold4696-snap-gene-2.39, maker-scaffold1107-snap-gene-0.9, snap_masked-scaffold12125-abinit-gene-0.6, augustus_masked-scaffold3265-abinit-gene-0.0, augustus_masked-scaffold6096-abinit-gene-0.0, maker-scaffold5667-snap-gene-0.39, maker-scaffold2368-augustus-gene-1.41, maker-scaffold2117-augustus-gene-1.23, augustus_masked-scaffold2964-abinit-gene-1.1, maker-scaffold143-snap-gene-0.26, snap_masked-scaffold3399-abinit-gene-0.6, augustus_masked-scaffold587-abinit-gene-1.14, maker-scaffold4845-augustus-gene-0.13, maker-scaffold202-augustus-gene-0.24,
maker-scaffold2654-augustus-gene-0.34, maker-scaffold1769-snap-gene-1.27, maker-scaffold8603-snap-gene-0.30, maker-scaffold6101-snap-gene-0.22, maker-scaffold575-snap-gene-0.25, maker-scaffold8624-augustus-gene-0.14, maker-scaffold2987-snap-gene-0.41, maker-scaffold1784-augustus-gene-0.4, maker-scaffold4037-snap-gene-1.43, maker-scaffold4203-augustus-gene-1.38, maker-scaffold5151-augustus-gene-0.26, maker-scaffold628-snap-gene-1.63, maker-scaffold661-snap-gene-1.52, maker-scaffold15706-snap-gene-0.36, maker-scaffold4380-augustus-gene-2.27, augustus_masked-scaffold843-abinit-gene-0.5, maker-scaffold2559-snap-gene-1.50, maker-scaffold2018-snap-gene-0.24, maker-scaffold6403-augustus-gene-0.13, maker-scaffold1672-augustus-gene-1.25, maker-scaffold4314-augustus-gene-0.31, snap_masked-scaffold8837-abinit-gene-0.15, maker-scaffold1066-snap-gene-0.37, maker-scaffold13898-augustus-gene-0.12, maker-scaffold3908-augustus-gene-2.28,
maker-scaffold90-augustus-gene-0.41, maker-scaffold2961-augustus-gene-1.20, maker-scaffold3116-augustus-gene-0.27, maker-scaffold4589-augustus-gene-2.19, maker-scaffold2345-snap-gene-3.22, maker-scaffold24-augustus-gene-0.30, maker-scaffold5012-snap-gene-0.16, maker-scaffold404-augustus-gene-5.40, maker-scaffold957-augustus-gene-0.44, maker-scaffold9806-augustus-gene-0.27, maker-scaffold100-augustus-gene-0.32, maker-scaffold3411-snap-gene-0.27, maker-scaffold786-snap-gene-2.29, maker-scaffold11639-augustus-gene-0.46, snap_masked-scaffold5140-abinit-gene-0.9, snap_masked-scaffold3437-abinit-gene-0.8, snap_masked-scaffold99-abinit-gene-1.14, maker-scaffold11003-augustus-gene-0.17, snap_masked-scaffold1325-abinit-gene-1.19, maker-scaffold4537-snap-gene-0.31, augustus_masked-scaffold1740-abinit-gene-0.2, maker-scaffold105-augustus-gene-4.51, maker-scaffold6199-augustus-gene-0.23, maker-scaffold864-snap-gene-0.41, maker-scaffold2572-snap-gene-1.36,
maker-scaffold4083-snap-gene-0.26, maker-scaffold1050-augustus-gene-0.45, maker-scaffold17213-snap-gene-0.9, augustus_masked-scaffold13425-abinit-gene-0.2, augustus_masked-scaffold773-abinit-gene-0.8, augustus_masked-scaffold115-abinit-gene-2.4, maker-scaffold330-snap-gene-0.46, maker-scaffold2950-augustus-gene-1.45, maker-scaffold6472-augustus-gene-2.10, maker-scaffold176-snap-gene-0.41, maker-scaffold159-snap-gene-3.31, maker-scaffold387-augustus-gene-1.19, maker-scaffold711-snap-gene-0.35, maker-scaffold8157-augustus-gene-0.17, maker-scaffold4619-snap-gene-0.5, maker-scaffold10233-augustus-gene-0.15, maker-scaffold6342-augustus-gene-0.33, maker-scaffold2236-snap-gene-0.39, maker-scaffold6847-augustus-gene-0.39, augustus_masked-scaffold10585-abinit-gene-0.6, maker-scaffold558-snap-gene-0.26, augustus_masked-scaffold12004-abinit-gene-0.0, maker-scaffold3330-snap-gene-1.36, maker-scaffold11261-augustus-gene-0.17, maker-scaffold6957-snap-gene-0.30,
maker-scaffold2380-snap-gene-2.41, maker-scaffold1386-snap-gene-0.21, snap_masked-scaffold2452-abinit-gene-2.20, augustus_masked-scaffold10956-abinit-gene-0.1, snap_masked-scaffold1906-abinit-gene-3.13, snap_masked-scaffold6999-abinit-gene-0.15, maker-scaffold1585-snap-gene-2.12, maker-scaffold632-snap-gene-0.59, maker-scaffold1142-augustus-gene-0.33, maker-scaffold3524-snap-gene-0.26, maker-scaffold1909-snap-gene-0.27, maker-scaffold9558-augustus-gene-0.21, maker-scaffold5202-snap-gene-0.46, maker-scaffold1896-augustus-gene-0.31, augustus_masked-scaffold4318-abinit-gene-1.7, maker-scaffold4018-augustus-gene-0.10, snap_masked-scaffold9863-abinit-gene-0.11, maker-scaffold4610-augustus-gene-0.44, snap_masked-scaffold5547-abinit-gene-0.29, maker-scaffold1952-snap-gene-1.13, maker-scaffold830-augustus-gene-0.27, augustus_masked-scaffold18107-abinit-gene-0.1, maker-scaffold2717-snap-gene-0.47, augustus_masked-scaffold904-abinit-gene-1.4, maker-scaffold11963-snap-gene-0.18,
snap_masked-scaffold13376-abinit-gene-0.3, maker-scaffold599-snap-gene-0.55, augustus_masked-scaffold3867-abinit-gene-0.3, snap_masked-scaffold11414-abinit-gene-0.2, augustus_masked-scaffold647-abinit-gene-2.1, maker-scaffold1383-augustus-gene-1.10, maker-scaffold4175-snap-gene-1.37, maker-scaffold1303-augustus-gene-1.20, maker-scaffold696-augustus-gene-0.27, snap_masked-scaffold4027-abinit-gene-0.23, maker-scaffold5312-snap-gene-0.17, maker-scaffold762-augustus-gene-1.35, maker-scaffold3453-snap-gene-0.43, augustus_masked-scaffold1023-abinit-gene-1.3, maker-scaffold3716-snap-gene-1.33, maker-scaffold118-augustus-gene-2.30, snap_masked-scaffold1297-abinit-gene-1.27, snap_masked-scaffold3496-abinit-gene-0.14, augustus_masked-scaffold4599-abinit-gene-1.12, maker-scaffold2536-augustus-gene-1.16, augustus_masked-scaffold756-abinit-gene-1.7, augustus_masked-scaffold982-abinit-gene-0.4, augustus_masked-scaffold10663-abinit-gene-0.8, maker-scaffold22-augustus-gene-0.40, maker-scaffold8859-augustus-gene-1.21,
maker-scaffold170-snap-gene-0.38, maker-scaffold4752-snap-gene-1.26, maker-scaffold2466-augustus-gene-0.22, maker-scaffold1822-augustus-gene-0.26, maker-scaffold1433-augustus-gene-0.20, maker-scaffold4589-augustus-gene-1.26, snap_masked-scaffold5387-abinit-gene-0.15, snap_masked-scaffold616-abinit-gene-0.23, maker-scaffold2056-augustus-gene-0.35, maker-scaffold932-snap-gene-0.38, maker-scaffold10604-augustus-gene-0.23, maker-scaffold5002-augustus-gene-0.36, maker-scaffold1345-snap-gene-0.50, snap_masked-scaffold7481-abinit-gene-0.12, maker-scaffold1609-augustus-gene-0.30, maker-scaffold1946-snap-gene-1.66, maker-scaffold7796-snap-gene-0.10, augustus_masked-scaffold352-abinit-gene-0.1, maker-scaffold6311-snap-gene-0.32, maker-scaffold3483-snap-gene-1.28, maker-scaffold2914-snap-gene-1.55, maker-scaffold857-snap-gene-0.31, maker-scaffold1976-augustus-gene-2.39, augustus_masked-scaffold409-abinit-gene-2.7, maker-scaffold4690-snap-gene-0.45

Regulon: augustus_masked-scaffold4733-abinit-gene-0.7 targets
